One subsystem of EMBL GEMs Caenibacillus caldisaponilyticus B157, a genome-scale metabolic model of Caenibacillus caldisaponilyticus B157: 8 reactions and 8 genes.
The model file names no subsystems; reactions are grouped by the subsystem or pathway that their identifiers have in BiGG, VMH, KEGG or MetaCyc, so a group may be only a fragment of its pathway.

1. 2-dehydro-3-deoxy-phosphogluconate aldolase, EC 4.1.2.55
   2-Dehydro-3-deoxy-D-gluconate 6-phosphate -> Glyceraldehyde 3-phosphate + Pyruvate  (cytosol)
   Genes: WP_077614314.1

2. Transaldolase, EC 2.2.1.2
   Glyceraldehyde 3-phosphate + Sedoheptulose 7-phosphate <-> D-Erythrose 4-phosphate + D-Fructose 6-phosphate  (cytosol)
   Genes: WP_077614186.1 or WP_077614896.1

3. Transketolase, EC 2.2.1.1
   D-Erythrose 4-phosphate + D-Xylulose 5-phosphate <-> D-Fructose 6-phosphate + Glyceraldehyde 3-phosphate  (cytosol)
   Genes: WP_077615882.1

4. Transketolase, EC 2.2.1.1
   Alpha-D-Ribose 5-phosphate + D-Xylulose 5-phosphate <-> Glyceraldehyde 3-phosphate + Sedoheptulose 7-phosphate  (cytosol)
   Genes: WP_077615882.1

5. Glucose 6-phosphate dehydrogenase, EC 1.1.1.49
   D-Glucose 6-phosphate + NADP+ <-> 6-phospho-D-glucono-1,5-lactone + H+ + NADPH  (cytosol)
   Genes: WP_077616355.1

6. Phosphogluconate dehydrogenase, EC 1.1.1.44
   6-Phospho-D-gluconate + NADP+ -> CO2 + NADPH + D-Ribulose 5-phosphate  (cytosol)
   Genes: WP_077615833.1

7. Ribulose 5-phosphate 3-epimerase, EC 5.1.3.1
   D-Ribulose 5-phosphate <-> D-Xylulose 5-phosphate  (cytosol)
   Genes: WP_077615042.1

8. Ribose-5-phosphate isomerase, EC 5.3.1.6
   Alpha-D-Ribose 5-phosphate <-> D-Ribulose 5-phosphate  (cytosol)
   Genes: WP_077615773.1

Genes: WP_077614314.1, WP_077616355.1, WP_077615833.1, WP_077615042.1, WP_077615773.1, WP_077614186.1, WP_077614896.1, WP_077615882.1

Subsystem: Pentose phosphate pathway